Terpenoid backbone biosynthesis in Sporobacter termitidis DSM 10068
Subsystem of AGORA2 Sporobacter termitidis DSM 10068, a genome-scale metabolic model of Sporobacter termitidis DSM 10068, version 2.01. It holds 11 reactions and 9 genes.

- Glyceraldehyde 3-phosphate + H+ + Pyruvate -> CO2 + 1-deoxy-D-xylulose 5-phosphate in the cytosol. 1-deoxy-D-xylulose 5-phosphate synthase (EC 4.1.3.37), encoded by BUB60_RS11505.
- 1-deoxy-D-xylulose 5-phosphate + H+ + NADPH <-> 2-C-methyl-D-erythritol 4-phosphate + NADP+ in the cytosol. 1-deoxy-D-xylulose reductoisomerase, reversible (EC 1.1.1.267), encoded by BUB60_RS04385.
- 2-C-methyl-D-erythritol 4-phosphate + CTP + H+ -> 4-(cytidine 5-diphospho)-2-C-methyl-D-erythritol + Diphosphate in the cytosol. 2-C-methyl-D-erythritol 4-phosphate cytidylyltransferase (EC 2.7.7.60), encoded by BUB60_RS00540.
- 4-(cytidine 5-diphospho)-2-C-methyl-D-erythritol + ATP -> 2-phospho-4-(cytidine 5-diphospho)-2-C-methyl-D-erythritol + ADP + H+ in the cytosol. 4-(cytidine 5-diphospho)-2-C-methyl-D-erythritol kinase (EC 2.7.1.148), encoded by BUB60_RS08155.
- 2-phospho-4-(cytidine 5-diphospho)-2-C-methyl-D-erythritol -> 2-C-methyl-D-erythritol 2,4-cyclodiphosphate + CMP in the cytosol. 2-C-methyl-D-erythritol 2,4-cyclodiphosphate synthase (EC 4.6.1.12), encoded by BUB60_RS00535.
- 2-C-methyl-D-erythritol 2,4-cyclodiphosphate + NADH -> 1-hydroxy-2-methyl-2-(E)-butenyl 4-diphosphate + H2O + NAD+ in the cytosol. 2C-methyl-D-erythritol 2,4 cyclodiphosphate dehydratase (EC 1.17.7.1), encoded by BUB60_RS04395.
- 1-hydroxy-2-methyl-2-(E)-butenyl 4-diphosphate + H+ + NADH -> H2O + Isopentenyl diphosphate + NAD+ in the cytosol. 1-hydroxy-2-methyl-2-(E)-butenyl 4-diphosphate reductase (ipdp) (EC 1.17.1.2), no gene assigned.
- 2-trans,6-trans,10-trans-geranylgeranyl diphosphate(3-) + Isopentenyl diphosphate -> all-trans-Pentaprenyl diphosphate + Diphosphate in the cytosol. geranylgeranyltranstransferase (EC 2.5.1.81), encoded by BUB60_RS14995 or (BUB60_RS15010 or BUB60_RS09720).
- Isopentenyl diphosphate + all-trans-Pentaprenyl diphosphate -> all-trans-Hexaprenyl diphosphate + Diphosphate in the cytosol. trans-pentaprenyltranstransferase (EC 2.5.1.90), encoded by BUB60_RS14995 or (BUB60_RS09720 or BUB60_RS15010).
- all-trans-Hexaprenyl diphosphate + Isopentenyl diphosphate -> all-trans-Heptaprenyl diphosphate + Diphosphate in the cytosol. trans-hexaprenyltranstransferase (EC 2.5.1.30), encoded by BUB60_RS14995 and (BUB60_RS15010 or BUB60_RS09720).
- all-trans-Heptaprenyl diphosphate + Isopentenyl diphosphate -> all-trans-Octaprenyl diphosphate + Diphosphate in the cytosol. all-trans-Heptaprenyltransferase (EC 2.5.1.90), no gene assigned.

Genes: BUB60_RS08155, BUB60_RS04385, BUB60_RS11505, BUB60_RS14995, BUB60_RS15010, BUB60_RS09720, BUB60_RS04395, BUB60_RS00535, BUB60_RS00540